# RNA processing > mRNA silencing > miRNA pathway > miRNA uridylation and cytidylation

Organism: Triticum dicoccoides
Source: MapMan bin assignment (PLAZA 5.0)

RNA processing > mRNA silencing > miRNA pathway > miRNA uridylation and cytidylation > uridylyltransferase (HESO1) (3):
- LOC119269569 (protein HESO1-like)
- LOC119277580 (protein HESO1-like)
- LOC119277582 (protein HESO1-like)

RNA processing > mRNA silencing > miRNA pathway > miRNA uridylation and cytidylation > uridylyltransferase (URT1) (3):
TRIDC6BG012130, LOC119267591, LOC119330814

Identifier: 16.9.2.9
Parent bin: RNA processing > mRNA silencing > miRNA pathway
Child terms with annotated genes: RNA processing > mRNA silencing > miRNA pathway > miRNA uridylation and cytidylation > uridylyltransferase (HESO1) (3); RNA processing > mRNA silencing > miRNA pathway > miRNA uridylation and cytidylation > uridylyltransferase (URT1) (3)
